Pathway: Peroxisome - Borrelia turdi
KEGG pathway btud04146
Organism: Borrelia turdi (Prokaryotes > Bacteria > Spirochaetota > Borreliella)
The steps and any description are KEGG's general ones. This genome's genes are matched to them by orthology.
Only part of this genome's gene assignments is listed here.
Class: Cellular Processes > Transport and catabolism

Peroxisomes are essential organelles that play a key role in redox signalling and lipid homeostasis. They contribute to many crucial metabolic processes such as fatty acid oxidation, biosynthesis of ether lipids and free radical detoxification. The biogenesis of peroxisomes starts with the early peroxins PEX3, PEX16 and PEX19 and proceeds via several steps. The import of membrane proteins into peroxisomes needs PEX19 for recognition, targeting and insertion via docking at PEX3. Matrix proteins in the cytosol are recognized by peroxisomal targeting signals (PTS) and transported to the docking complex at the peroxisomal membrane. Peroxisomes' deficiencies lead to severe and often fatal inherited peroxisomal disorders (PD). PDs are usually classified in two groups. The first group is disorders of peroxisome biogenesis which include Zellweger syndrome, and the second group is single peroxisomal enzyme deficiencies.

Genes:
- mvk (QIA31_03980): mevalonate kinase [K00869; EC 2.7.1.36]
- QIA31_03470: AMP-binding protein [K01897; EC 6.2.1.3]
